A KEGG organism pathway
Organism: Paramixta manurensis (Prokaryotes > Bacteria > Enterobacteria > Paramixta)
Projected from a reference pathway through KEGG orthologs, so not all of it need apply to this organism.

[Reaction sequence 1]
(1) Malonyl-[acyl-carrier protein] => Malonyl-[acp] methyl ester. S-Adenosyl-L-methionine + Malonyl-[acyl-carrier protein] <=> S-Adenosyl-L-homocysteine + Malonyl-[acp] methyl ester (R09543, EC 2.1.1.197). Catalysed by malonyl-CoA O-methyltransferase: PMPD1_1497.
(2) Malonyl-[acp] methyl ester => 3-Ketoglutaryl-[acp] methyl ester. Malonyl-[acp] methyl ester + Malonyl-[acyl-carrier protein] <=> 3-Ketoglutaryl-[acp] methyl ester + CO2 + Acyl-carrier protein (R10115, EC 2.3.1.179, 2.3.1.41). Catalysed by 3-oxoacyl-[acyl-carrier-protein] synthase I: PMPD1_1770, PMPD1_3049; 3-oxoacyl-[acyl-carrier-protein] synthase II: PMPD1_1773, PMPD1_1827.
(3) 3-Ketoglutaryl-[acp] methyl ester => 3-Hydroxyglutaryl-[acp] methyl ester. 3-Ketoglutaryl-[acp] methyl ester + NADPH + H+ <=> 3-Hydroxyglutaryl-[acp] methyl ester + NADP+ (R10116, EC 1.1.1.100). Catalysed by 3-oxoacyl-[acyl-carrier protein] reductase: PMPD1_0524, PMPD1_1772, PMPD1_1825, PMPD1_2186, PMPD1_2763, PMPD1_4170.
(4) 3-Hydroxyglutaryl-[acp] methyl ester => Enoylglutaryl-[acp] methyl ester. 3-Hydroxyglutaryl-[acp] methyl ester <=> Enoylglutaryl-[acp] methyl ester + H2O (R10117, EC 4.2.1.59). Catalysed by 3-hydroxyacyl-[acyl-carrier-protein] dehydratase: PMPD1_0956.
(5) Enoylglutaryl-[acp] methyl ester => Glutaryl-[acp] methyl ester. Enoylglutaryl-[acp] methyl ester + NADPH + H+ <=> Glutaryl-[acp] methyl ester + NADP+ (R10118, EC 1.3.1.10). Catalysed by enoyl-[acyl-carrier protein] reductase I: PMPD1_2316.
(6) Glutaryl-[acp] methyl ester => 3-Ketopimeloyl-[acp] methyl ester. Glutaryl-[acp] methyl ester + Malonyl-[acyl-carrier protein] <=> 3-Ketopimeloyl-[acp] methyl ester + CO2 + Acyl-carrier protein (R10119, EC 2.3.1.179, 2.3.1.41). Catalysed by 3-oxoacyl-[acyl-carrier-protein] synthase I: PMPD1_1770, PMPD1_3049; 3-oxoacyl-[acyl-carrier-protein] synthase II: PMPD1_1773, PMPD1_1827.
(7) 3-Ketopimeloyl-[acp] methyl ester => 3-Hydroxypimeloyl-[acp] methyl ester. 3-Ketopimeloyl-[acp] methyl ester + NADPH + H+ <=> 3-Hydroxypimeloyl-[acp] methyl ester + NADP+ (R10120, EC 1.1.1.100). Catalysed by 3-oxoacyl-[acyl-carrier protein] reductase: PMPD1_0524, PMPD1_1772, PMPD1_1825, PMPD1_2186, PMPD1_2763, PMPD1_4170.
(8) 3-Hydroxypimeloyl-[acp] methyl ester => Enoylpimeloyl-[acp] methyl ester. 3-Hydroxypimeloyl-[acp] methyl ester <=> Enoylpimeloyl-[acp] methyl ester + H2O (R10121, EC 4.2.1.59). Catalysed by 3-hydroxyacyl-[acyl-carrier-protein] dehydratase: PMPD1_0956.
(9) Enoylpimeloyl-[acp] methyl ester => Pimeloyl-[acyl-carrier protein] methyl ester. Enoylpimeloyl-[acp] methyl ester + NADPH + H+ <=> Pimeloyl-[acyl-carrier protein] methyl ester + NADP+ (R10122, EC 1.3.1.10). Catalysed by enoyl-[acyl-carrier protein] reductase I: PMPD1_2316.
(10) Pimeloyl-[acyl-carrier protein] methyl ester => Pimeloyl-[acyl-carrier protein]. Pimeloyl-[acyl-carrier protein] methyl ester + H2O <=> Pimeloyl-[acyl-carrier protein] + Methanol (R09725, EC 3.1.1.85). Catalysed by pimeloyl-[acyl-carrier protein] methyl ester esterase: PMPD1_0307.

[Reaction sequence 2]
(1) Pimeloyl-[acyl-carrier protein] => 8-Amino-7-oxononanoate. Pimeloyl-[acyl-carrier protein] + L-Alanine <=> 8-Amino-7-oxononanoate + Acyl-carrier protein + CO2 (R10124, EC 2.3.1.47). Catalysed by 8-amino-7-oxononanoate synthase: PMPD1_1496.
(2) New starting compound: Pimeloyl-CoA => 8-Amino-7-oxononanoate. Pimeloyl-CoA + L-Alanine <=> 8-Amino-7-oxononanoate + CoA + CO2 (R03210, EC 2.3.1.47). Catalysed by 8-amino-7-oxononanoate synthase: PMPD1_1496.
(3) 8-Amino-7-oxononanoate => 7,8-Diaminononanoate. S-Adenosyl-L-methionine + 8-Amino-7-oxononanoate <=> S-Adenosyl-4-methylthio-2-oxobutanoate + 7,8-Diaminononanoate (R03231, EC 2.6.1.62). Catalysed by adenosylmethionine---8-amino-7-oxononanoate aminotransferase: PMPD1_1494.
(4) 7,8-Diaminononanoate => Dethiobiotin. ATP + 7,8-Diaminononanoate + CO2 <=> ADP + Orthophosphate + Dethiobiotin (R03182, EC 6.3.3.3). Catalysed by dethiobiotin synthetase: PMPD1_1498, PMPD1_2157.
(5) Dethiobiotin => Biotin. Dethiobiotin + Sulfur donor + 2 S-Adenosyl-L-methionine + 2 e- + 2 H+ <=> Biotin + 2 L-Methionine + 2 5'-Deoxyadenosine (R01078, EC 2.8.1.6). Catalysed by biotin synthase: PMPD1_1495.

[Further reactions]
8-Amino-7-(carboxyamino)nonanoate => Dethiobiotin. 8-Amino-7-(carboxyamino)nonanoate + ATP <=> Dethiobiotin + ADP + Orthophosphate (R12934, EC 6.3.3.3). Catalysed by dethiobiotin synthetase: PMPD1_1498, PMPD1_2157.
Biotin => Biotinyl-5'-AMP. ATP + Biotin <=> Diphosphate + Biotinyl-5'-AMP (R01074, EC 6.3.4.15). Catalysed by BirA family transcriptional regulator, biotin operon repressor / biotin---[acetyl-CoA-carboxylase] ligase: PMPD1_4084.
Biotinyl-5'-AMP => Holo-[carboxylase]. Biotinyl-5'-AMP + Apo-[carboxylase] <=> AMP + Holo-[carboxylase] (R05145, EC 6.3.4.15). Catalysed by BirA family transcriptional regulator, biotin operon repressor / biotin---[acetyl-CoA-carboxylase] ligase: PMPD1_4084.
Biotin sulfoxide => Biotin. Biotin sulfoxide + NADPH + H+ <=> Biotin + NADP+ + H2O (R10127, EC 1.-.-.-). Catalysed by biotin/methionine sulfoxide reductase: PMPD1_3591.

The pathway described above: Biotin metabolism - Paramixta manurensis
KEGG pathway pmak00780
Class: Metabolism > Metabolism of cofactors and vitamins

[Modules complete in this genome]
Biotin biosynthesis, pimeloyl-ACP/CoA => biotin (M00123)
Pimeloyl-ACP biosynthesis, BioC-BioH pathway, malonyl-ACP => pimeloyl-ACP (M00572)
